A KEGG organism pathway
Organism: Candidatus Uabimicrobium amorphum (Prokaryotes > Bacteria > Planctomycetota > Uabimicrobium)
Genes are placed on KEGG's reference pathway by orthology. The organism may not use every step.

Genes
  UABAM_03617: single-stranded-DNA-specific exonuclease [K07462; EC 3.1.-.-]
  UABAM_00170: single-stranded DNA-binding protein [K03111]
  UABAM_06641: single-stranded DNA-binding protein [K03111]
  UABAM_01486: single-stranded DNA-binding protein 1 [K03111]
  UABAM_02357: DNA repair protein RecO [K03584]
  UABAM_04237: recombination protein RecR [K06187]
  UABAM_01604: hypothetical protein [K03553]
  UABAM_01897: protein RecA [K03553]
  UABAM_01926: DNA polymerase [K02335; EC 2.7.7.7]
  UABAM_03601: Holliday junction ATP-dependent DNA helicase RuvA [K03550]
  UABAM_04319: Holliday junction ATP-dependent DNA helicase RuvB [K03551; EC 5.6.2.4]
  UABAM_04838: Crossover junction endodeoxyribonuclease RuvC [K01159; EC 3.1.21.10]
  UABAM_05694: transcriptional regulator [K03655; EC 5.6.2.4]
  UABAM_04274: ATP-dependent RecD-like DNA helicase [K03581; EC 3.1.11.5]
  UABAM_03872: DNA-directed DNA polymerase [K02337; EC 2.7.7.7]
  UABAM_03108: DNA polymerase III subunit beta [K02338; EC 2.7.7.7]
  UABAM_01442: DNA polymerase III subunit gamma/tau [K02343; EC 2.7.7.7]
  UABAM_04321: DNA polymerase III subunit gamma/tau [K02343; EC 2.7.7.7]
  UABAM_02035: DNA polymerase III subunit delta [K02340; EC 2.7.7.7]
  UABAM_05617: DNA polymerase III subunit epsilon [K02342; EC 2.7.7.7]
  UABAM_06055: primosomal protein N' [K04066; EC 5.6.2.4]

This pathway is Homologous recombination - Candidatus Uabimicrobium amorphum.
KEGG pathway uam03440
Class: Genetic Information Processing > Replication and repair
